Organism: Zoysia japonica ssp. nagirizaki
Source: MapMan bin assignment (PLAZA 5.0)

Transporter (23):
Zjn_sc00002.1.g14180.1.am.mk, Zjn_sc00002.1.g15270.1.sm.mk, Zjn_sc00003.1.g12190.1.am.mk, Zjn_sc00003.1.g12200.1.sm.mk, Zjn_sc00014.1.g10660.1.sm.mk, Zjn_sc00015.1.g08210.1.sm.mk, Zjn_sc00020.1.g06400.1.sm.mk, Zjn_sc00029.1.g00800.1.am.mk, Zjn_sc00035.1.g02050.1.am.mk, Zjn_sc00036.1.g00290.1.am.mk, Zjn_sc00042.1.g01340.1.sm.mk, Zjn_sc00042.1.g01350.1.am.mk, Zjn_sc00078.1.g03440.1.am.mk, Zjn_sc00107.1.g00890.1.sm.mk, Zjn_sc00108.1.g00700.1.am.mk, Zjn_sc00108.1.g00720.1.am.mk, Zjn_sc00108.1.g00730.1.am.mk, Zjn_sc00108.1.g00740.1.sm.mk, Zjn_sc00125.1.g00250.1.am.mk, Zjn_sc00125.1.g00270.1.sm.mk, Zjn_sc00125.1.g00280.1.sm.mk, Zjn_sc00125.1.g00320.1.am.mk, Zjn_sc00146.1.g00160.1.am.mk

Transporter (4):
Zjn_sc00005.1.g07980.1.am.mk, Zjn_sc00007.1.g01280.1.sm.mkhc, Zjn_sc00035.1.g01500.1.sm.mk, Zjn_sc00066.1.g01210.1.sm.mkhc

MapMan bin: Nutrient uptake > phosphorus assimilation > phosphate uptake
Identifier: 25.3.2
Parent bin: Nutrient uptake > phosphorus assimilation
Child terms with annotated genes: Nutrient uptake > phosphorus assimilation > phosphate uptake > phosphate transporter (PHT1) (23); Nutrient uptake > phosphorus assimilation > phosphate uptake > phosphate transporter (PHO1) (4)
